UDP-N-acetyl-alpha-D-glucosamine biosynthesis in Aspergillus fijiensis CBS 313.89

Class: Nucleotide-sugar biosynthesis. Proteins placed by automatic annotation (unreviewed entries).

Sub-pathway: N-acetyl-alpha-D-glucosamine 1-phosphate from alpha-D-glucosamine 6-phosphate (route I)
Step 1 of 2: glucosamine-phosphate N-acetyltransferase (EC 2.3.1.4). Genes: BO72DRAFT_447159 (A0A8G1VZ71)
  D-glucosamine 6-phosphate + acetyl-CoA = N-acetyl-D-glucosamine 6-phosphate + CoA + H(+) [RHEA:10292]
Step 2 of 2: phosphoacetylglucosamine mutase (EC 5.4.2.3). Genes: BO72DRAFT_502038 (A0A8G1VSI9)
  N-acetyl-alpha-D-glucosamine 1-phosphate = N-acetyl-D-glucosamine 6-phosphate [RHEA:23804]

Sub-pathway: alpha-D-glucosamine 6-phosphate from D-fructose 6-phosphate
Step 1 of 1: glutamine--fructose-6-phosphate transaminase (isomerizing) (EC 2.6.1.16). Genes: BO72DRAFT_464812 (A0A8G1S2W9)
  D-fructose 6-phosphate + L-glutamine = D-glucosamine 6-phosphate + L-glutamate [RHEA:13237]

Not placed at a step:
Other members. Genes: BO72DRAFT_499659 (A0A8G1RKE3)
